EMBL GEMs Arenibacter certesii DSM 19833: Cysteine Metabolism
Organism: Arenibacter certesii DSM 19833
13 reactions and 19 genes.
The model file names no subsystems; reactions are grouped by the subsystem or pathway that their identifiers have in BiGG, VMH, KEGG or MetaCyc, so a group may be only a fragment of its pathway.

1. Alanyl aminopeptidase (cys-gly) (AMPTASECG), EC 3.4.13.18
   Cys-Gly + H2O -> L-Cysteine + Glycine  (cytosol)
   Genes: WP_026812715.1 or WP_026812735.1 or WP_034234719.1

2. Cysteine synthase  Thiosulfate (AHSERL4), EC 2.5.1.47, 2.5.1.49, 4.2.99.8
   O-Acetyl-L-serine + Reduced thioredoxin + Thiosulfate <-> Acetate + L-Cysteine + H+ + Sulfite + Oxidized thioredoxin  (cytosol)
   Genes: WP_026814389.1

3. Cysteine Desulfhydrase (CYSDS), EC 4.4.1.8
   L-Cysteine + H2O -> Hydrogen sulfide + Ammonium + Pyruvate  (cytosol)
   Genes: WP_026811939.1 or WP_026813768.1

4. Cysteine synthase (CYSS), EC 2.5.1.65
   O-Acetyl-L-serine + Hydrogen sulfide -> Acetate + L-Cysteine + H+  (cytosol)
   Genes: WP_026813054.1 or WP_026813766.1 or WP_026813991.1 or WP_026814389.1

5. Cysteine desulfurase (CYSDSF)
   L-Cysteine -> L-Alanine + Sulfur  (cytosol)
   Genes: WP_026812715.1

6. Cysteine transaminase (CYSTA), EC 2.6.1.3
   2-Oxoglutarate + L-Cysteine <-> L-Glutamate + Mercaptopyruvate  (cytosol)
   Genes: WP_026813786.1

7. Cysteine synthase (CYSS_2), EC 2.5.1.47, 2.5.1.65
   O-Acetyl-L-serine + Hydrogen sulfide -> Acetate + L-Cysteine  (cytosol)
   Genes: WP_026814389.1

8. Sulfate adenyltransferase (SADT2), EC 2.7.7.4
   ATP + GTP + H2O + Sulfate -> Adenosine 5'-phosphosulfate + GDP + Phosphate + Diphosphate  (cytosol)
   Genes: WP_026813489.1 or (WP_026813772.1 and WP_026813773.1)

9. Adenylyl-sulfate kinase (ADSK), EC 2.7.1.25
   Adenosine 5'-phosphosulfate + ATP -> ADP + H+ + 3'-Phosphoadenylyl sulfate  (cytosol)
   Genes: WP_051315797.1 or (WP_026813772.1 and WP_026813773.1)

10. Phosphoadenylyl-sulfate reductase (thioredoxin) (PAPSR), EC 1.8.4.8
   3'-Phosphoadenylyl sulfate + Reduced thioredoxin -> 2 H+ + Adenosine 3',5'-bisphosphate + Sulfite + Oxidized thioredoxin  (cytosol)
   Genes: WP_026813771.1 or WP_026814766.1 or (WP_026812519.1 and WP_026813771.1) or (WP_026813771.1 and WP_026814766.1)

11. 3',5'-bisphosphate nucleotidase (BPNT), EC 3.1.3.7
   H2O + Adenosine 3',5'-bisphosphate -> AMP + Phosphate  (cytosol)
   Genes: WP_026813140.1

12. S-sulfo-L-cysteine sulfite lyase (SCYSSL)
   2 Reduced glutathione + S-Sulfo-L-cysteine -> L-Cysteine + Oxidized glutathione + H+ + Sulfite  (cytosol)

13. Serine O-acetyltransferase (SERAT), EC 2.3.1.30
   Acetyl-CoA + L-Serine <-> O-Acetyl-L-serine + CoA  (cytosol)
   Genes: WP_026813990.1

Genes: WP_051315797.1, WP_026813772.1, WP_026813773.1, WP_026814389.1, WP_026812715.1, WP_026812735.1, WP_034234719.1, WP_026813140.1, WP_026811939.1, WP_026813768.1, WP_026813054.1, WP_026813766.1, WP_026813991.1, WP_026813786.1, WP_026813771.1, WP_026814766.1, WP_026812519.1, WP_026813489.1, WP_026813990.1